Spermidine biosynthesis in Nocardia terrae

Class: Amine and polyamine biosynthesis. Proteins placed by automatic annotation (unreviewed entries).

Sub-pathway: spermidine from putrescine
Step 1 of 1: spermidine synthase (EC 2.5.1.16). Genes: speD (GPX89_07310, A0A7K1URU4)
  S-adenosyl 3-(methylsulfanyl)propylamine + putrescine = S-methyl-5'-thioadenosine + spermidine + H(+) [RHEA:12721]
